Pathway: Lysosome - Xanthomonas sacchari
KEGG pathway xsa04142
Organism: Xanthomonas sacchari (Prokaryotes > Bacteria > other Gammaproteobacteria > Xanthomonas)
Derived from the reference map by orthology, which does not show that the pathway is active here.
Class: Cellular Processes > Transport and catabolism

Lysosomes are membrane-delimited organelles in animal cells serving as the cell's main digestive compartment to which all sorts of macromolecules are delivered for degradation. They contain more than 40 hydrolases in an acidic environment (pH of about 5). After synthesis in the ER, lysosomal enzymes are decorated with mannose-6-phosphate residues, which are recognized by mannose-6-phosphate receptors in the trans-Golgi network. They are packaged into clathrin-coated vesicles and are transported to late endosomes. Substances for digestion are acquired by the lysosomes via a series of processes including endocytosis, phagocytosis, and autophagy.

Genes
* SB85_18680: transmembrane protein 175 [K24915]
* SB85_00540: alpha-L-fucosidase [K01206; EC 3.2.1.51]
* SB85_00715: alpha-L-fucosidase [K01206; EC 3.2.1.51]
* SB85_06625: alpha-L-fucosidase [K01206; EC 3.2.1.51]
* SB85_00705: beta-hexosaminidase [K12373; EC 3.2.1.52]
* SB85_00700: beta-mannosidase [K01192; EC 3.2.1.25]
* SB85_10895: beta-N-acetylglucosaminidase [K01197; EC 3.2.1.35]
* SB85_00525: N(4)-(beta-N-acetylglucosaminyl)-L-asparaginase [K01444; EC 3.5.1.26]
